superpathway of adenosine nucleotides de novo biosynthesis I

Organism: Lactuca sativa
Source: LettuceCyc enzyme list, placed on PMN pathways by enzyme name (computationally predicted pathway/genome database)

Identifier: PWY-7229
Pathway class: Purine Nucleotide De Novo Biosynthesis
Sub-pathways: adenosine ribonucleotides de novo biosynthesis
Linked pathways: L-aspartate -> L-aspartate biosynthesis; IMP -> Inosine-5'-phosphate Biosynthesis
Evidence in the reference record: computational

Summary (from the reference record of this pathway):
The first purine nucleotide that is synthesized de novo is IMP (IMP). IMP is converted to adenylo-succinate by the enzyme adenylosuccinate synthetase, and the latter is converted to the first adenosine nucleotide, AMP (AMP), by the action of adenylosuccinate lyase. AMP is phosphorylated to ADP and subsequently to ATP. While the first phosphorylation is catalyzed by the dedicated enzyme adenylate kinase, reactions that convert ADP to ATP are numerous and found in multiple pathways, including fueling pathways such as anaerobic respiration, TCA-aerobic respiration, fermentation, and glycolysis. However, a major source for this conversion is the ATP synthase complex, which is membrane bound and utilizes the proton gradient across membranes to phosphorylate ADP. This is the reaction depicted in this pathway. ADP can also be converted to the deoxy form dADP (dADP) by the enzyme nucleoside diphosphate reductase. Once formed, dADP can be phosphorylated into the DNA building block dATP by the broad substrate range enzyme nucleoside diphosphate kinase. In bacterial systems genetic studies indicate that the majority of de novo purine biosynthetic genes are unlinked but may act as a single unit of regulation controlled by the `purR' repressor protein [PMID 2404765].

Reactions in order:
[adenosine ribonucleotides de novo biosynthesis]
1. L-aspartate + IMP + GTP => adenylosuccinate + phosphate + GDP + 2 H+ (EC 6.3.4.4; ADENYLOSUCCINATE-SYNTHASE-RXN)
   enzyme: adenylosuccinate synthetase, encoded by LSAT_1_V5_GN_2_33220, LSAT_1_V5_GN_9_27481, LSAT_1_V5_GN_3_58560, LSAT_1_V5_GN_8_80221
2. adenylosuccinate => AMP + fumarate (EC 4.3.2.2; AMPSYN-RXN)
   enzyme: adenylosuccinate lyase, encoded by LSAT_1_V5_GN_2_122660, LSAT_1_V5_GN_7_58981
3. ATP + AMP <=> 2 ADP (EC 2.7.4.3; ADENYL-KIN-RXN)
   enzyme: adenylate kinase, encoded by LSAT_1_V5_GN_5_90580, LSAT_1_V5_GN_4_185320, LSAT_1_V5_GN_5_13541, LSAT_1_V5_GN_4_76541, LSAT_1_V5_GN_6_26220, LSAT_1_V5_GN_6_29561, LSAT_1_V5_GN_6_30540, LSAT_1_V5_GN_3_29621, LSAT_1_V5_GN_1_9700, LSAT_1_V5_GN_8_149620, LSAT_1_V5_GN_9_66521, LSAT_1_V5_GN_2_109940
[adenosine deoxyribonucleotides de novo biosynthesis I]
4. ADP + a reduced thioredoxin => dADP + an oxidized thioredoxin + H2O (EC 1.17.4.1; ADPREDUCT-RXN)
5. ATP + dADP => ADP + dATP (EC 2.7.4.6; DADPKIN-RXN)
   no enzyme is linked to this step in the database

Genes (18): LSAT_1_V5_GN_2_33220, LSAT_1_V5_GN_9_27481, LSAT_1_V5_GN_3_58560, LSAT_1_V5_GN_8_80221, LSAT_1_V5_GN_2_122660, LSAT_1_V5_GN_7_58981, LSAT_1_V5_GN_5_90580, LSAT_1_V5_GN_4_185320, LSAT_1_V5_GN_5_13541, LSAT_1_V5_GN_4_76541, LSAT_1_V5_GN_6_26220, LSAT_1_V5_GN_6_29561, LSAT_1_V5_GN_6_30540, LSAT_1_V5_GN_3_29621, LSAT_1_V5_GN_1_9700, LSAT_1_V5_GN_8_149620, LSAT_1_V5_GN_9_66521, LSAT_1_V5_GN_2_109940
